# Glycerophospholipid metabolism - Thermosipho melanesiensis
KEGG pathway tme00564
Organism: Thermosipho melanesiensis (Prokaryotes > Bacteria > Thermotogota > Thermosipho)
Projected from a reference pathway through KEGG orthologs, so not all of it need apply to this organism.
Class: Metabolism > Lipid metabolism

## Phosphatidylethanolamine (PE) biosynthesis, PA => PS => PE (module M00093, partly present)
1) Phosphatidate => CDP-diacylglycerol. CTP + Phosphatidate <=> Diphosphate + CDP-diacylglycerol (R01799, EC 2.7.7.41). Catalysed by phosphatidate cytidylyltransferase: Tmel_1280.
2) CDP-diacylglycerol => Phosphatidylserine. CDP-diacylglycerol + L-Serine <=> CMP + Phosphatidylserine (R01800, EC 2.7.8.8). Catalysed by CDP-diacylglycerol---serine O-phosphatidyltransferase: Tmel_0872.
3) Phosphatidylserine => Phosphatidylethanolamine. Reaction R02055. No gene is listed for this step.

## Further reactions
- 1,2-Diacyl-sn-glycerol => Phosphatidate. ATP + 1,2-Diacyl-sn-glycerol <=> ADP + Phosphatidate (R02240, EC 2.7.1.107). Catalysed by diacylglycerol kinase (ATP): Tmel_1769.
- sn-Glycero-3-phosphocholine => sn-Glycerol 3-phosphate + Choline. sn-Glycero-3-phosphocholine + H2O <=> Choline + sn-Glycerol 3-phosphate (R01030, EC 3.1.4.46). Catalysed by glycerophosphoryl diester phosphodiesterase: Tmel_1345.
- sn-Glycerol 3-phosphate <=> Glycerone phosphate. sn-Glycerol 3-phosphate + NAD+ <=> Glycerone phosphate + NADH + H+ (R00842, EC 1.1.1.94). Catalysed by glycerol-3-phosphate dehydrogenase (NAD(P)+): Tmel_1790.
- 1-Acyl-sn-glycerol 3-phosphate => Phosphatidate. Phosphatidate + CoA <=> 1-Acyl-sn-glycerol 3-phosphate + Acyl-CoA (R02241, EC 2.3.1.51). Catalysed by 1-acyl-sn-glycerol-3-phosphate acyltransferase: Tmel_0129.
- sn-Glycerol 3-phosphate <=> Glycerone phosphate. sn-Glycerol 3-phosphate + NADP+ <=> Glycerone phosphate + NADPH + H+ (R00844, EC 1.1.1.94). Catalysed by glycerol-3-phosphate dehydrogenase (NAD(P)+): Tmel_1790.
- sn-Glycerol 3-phosphate <=> Glycerone phosphate. sn-Glycerol 3-phosphate + FAD <=> Glycerone phosphate + FADH2 (R00848, EC 1.1.5.3). Catalysed by glycerol-3-phosphate dehydrogenase: Tmel_0620.
- sn-Glycerol 3-phosphate => CDP-glycerol. CTP + sn-Glycerol 3-phosphate <=> Diphosphate + CDP-glycerol (R00856, EC 2.7.7.39). Catalysed by glycerol-3-phosphate cytidylyltransferase: Tmel_1075.
- sn-Glycerol 3-phosphate => 1-Acyl-sn-glycerol 3-phosphate. Acyl phosphate + sn-Glycerol 3-phosphate <=> 1-Acyl-sn-glycerol 3-phosphate + Orthophosphate (R12241, EC 2.3.1.275). Catalysed by acyl phosphate:glycerol-3-phosphate acyltransferase: Tmel_0813.
- sn-Glycero-3-phosphoethanolamine => Ethanolamine + sn-Glycerol 3-phosphate. sn-Glycero-3-phosphoethanolamine + H2O <=> Ethanolamine + sn-Glycerol 3-phosphate (R01470, EC 3.1.4.46). Catalysed by glycerophosphoryl diester phosphodiesterase: Tmel_1345.
- CDP-diacylglycerol => Phosphatidylglycerophosphate. CDP-diacylglycerol + sn-Glycerol 3-phosphate <=> CMP + Phosphatidylglycerophosphate (R01801, EC 2.7.8.5). Catalysed by CDP-diacylglycerol---glycerol-3-phosphate 3-phosphatidyltransferase: Tmel_1156.

## Other genes on the map
- Tmel_0248: alpha/beta hydrolase fold [K01048; EC 3.1.1.5]
